Organism: Spirodela polyrhiza
Source: MapMan bin assignment (MapMan store resource 545)

Reaction center (10):
spipo0g0132300, yp_004769610.1, spipo0g0140600, yp_004769654.1, spipo0g0110400, yp_004769646.1, yp_004769626.1, yp_004769647.1, yp_004769614.1, yp_004769625.1

Component PsbW (2):
spipo9g0001000, spipo2g0058500

Component PsbX (2):
spipo4g0001300, spipo20g0011500

Component PsbY (2):
spipo15g0040400, spipo7g0062500

Component PsbZ (2):
spipo0g0153000, yp_004769627.1

Oxygen-evolving center (OEC) extrinsic components (5):
spipo3g0085000, spipo8g0024400, spipo6g0007800, spipo7g0005800, spipo7g0011400

Component PsbH (2):
spipo0g0186500, yp_004769657.1

Component PsbJ (1):
yp_004769644.1

Component PsbK (1):
yp_004769613.1

Component PsbL (1):
yp_004769645.1

Component PsbM (1):
yp_004769624.1

Component PsbR (1):
spipo32g0009500

Component PsbTc (2):
spipo0g0110500, yp_004769655.1

MapMan bin: Photosynthesis > photophosphorylation > photosystem II > PS-II complex
Identifier: 1.1.1.2
Parent bin: Photosynthesis > photophosphorylation > photosystem II
Child terms with annotated genes: Photosynthesis > photophosphorylation > photosystem II > PS-II complex > reaction center complex (10); Photosynthesis > photophosphorylation > photosystem II > PS-II complex > component PsbW (2); Photosynthesis > photophosphorylation > photosystem II > PS-II complex > component PsbX (2); Photosynthesis > photophosphorylation > photosystem II > PS-II complex > component PsbY (2); Photosynthesis > photophosphorylation > photosystem II > PS-II complex > component PsbZ (2); Photosynthesis > photophosphorylation > photosystem II > PS-II complex > oxygen-evolving center (OEC) extrinsic components (5); Photosynthesis > photophosphorylation > photosystem II > PS-II complex > component PsbH (2); Photosynthesis > photophosphorylation > photosystem II > PS-II complex > component PsbJ (1); Photosynthesis > photophosphorylation > photosystem II > PS-II complex > component PsbK (1); Photosynthesis > photophosphorylation > photosystem II > PS-II complex > component PsbL (1); Photosynthesis > photophosphorylation > photosystem II > PS-II complex > component PsbM (1); Photosynthesis > photophosphorylation > photosystem II > PS-II complex > component PsbR (1); Photosynthesis > photophosphorylation > photosystem II > PS-II complex > component PsbTc (2)
